Pentose phosphate pathway in Bifidobacterium longum BG7
Subsystem of AGORA2 Bifidobacterium longum BG7, a genome-scale metabolic model of Bifidobacterium longum BG7, version 2.01. It holds 20 reactions and 18 genes.

- ATP + 2-deoxy-D-ribose -> 2-deoxy-D-ribose 5-phosphate(2-) + ADP + H+ in the cytosol. Deoxyribokinase (EC 2.7.1.15), encoded by Bifidobacterium_longum_BG7__.RAST.CDS.1596 or Bifidobacterium_longum_BG7__.RAST.CDS.1250 or Bifidobacterium_longum_BG7__.RAST.CDS.351 or Bifidobacterium_longum_BG7__.RAST.CDS.1606.
- Sedoheptulose 1,7-bisphosphate <-> Dihydroxyacetone phosphate + D-Erythrose 4-phosphate in the cytosol. Sedoheptulose 1,7-bisphosphate D-glyceraldehyde-3-phosphate-lyase (EC 4.1.2.13), encoded by Bifidobacterium_longum_BG7__.RAST.CDS.95.
- Glyceraldehyde 3-phosphate + Sedoheptulose 7-phosphate <-> D-Erythrose 4-phosphate + D-Fructose 6-phosphate in the cytosol. Transaldolase (EC 2.2.1.2), encoded by Bifidobacterium_longum_BG7__.RAST.CDS.1046.
- D-Erythrose 4-phosphate + D-xylulose 5-phosphate(2-) <-> D-Fructose 6-phosphate + Glyceraldehyde 3-phosphate in the cytosol. Transketolase (EC 2.2.1.1), encoded by Bifidobacterium_longum_BG7__.RAST.CDS.1045.
- alpha-D-Ribose 5-phosphate + D-xylulose 5-phosphate(2-) <-> Glyceraldehyde 3-phosphate + Sedoheptulose 7-phosphate in the cytosol. Transketolase (EC 2.2.1.1), encoded by Bifidobacterium_longum_BG7__.RAST.CDS.1045.
- beta-D-glucose 6-phosphate + NADP+ <-> 6-phospho-D-glucono-1,5-lactone + H+ + NADPH in the cytosol. beta-D-Glucose-6-phosphateNADP+ 1-oxoreductase (EC 1.1.1.49), encoded by Bifidobacterium_longum_BG7__.RAST.CDS.202.
- 6-phospho-D-glucono-1,5-lactone + H2O -> 6-Phospho-D-gluconate + H+ in the cytosol. 6-Phosphogluconolactonase (EC 3.1.1.31), encoded by Bifidobacterium_longum_BG7__.RAST.CDS.200.
- 6-Phospho-D-gluconate + NADP+ -> CO2 + NADPH + D-ribulose 5-phosphate(2-) in the cytosol. Phosphogluconate Dehydrogenase (EC 1.1.1.351, 1.1.1.44), encoded by Bifidobacterium_longum_BG7__.RAST.CDS.199.
- D-ribulose 5-phosphate(2-) <-> D-xylulose 5-phosphate(2-) in the cytosol. Ribulose 5-Phosphate 3-Epimerase (EC 5.1.3.1), encoded by Bifidobacterium_longum_BG7__.RAST.CDS.1008.
- phosphate + D-xylulose 5-phosphate(2-) -> Acetyl phosphate + Glyceraldehyde 3-phosphate + H2O in the cytosol. XU5PG3PL, no gene assigned.
- alpha-D-Ribose 5-phosphate <-> D-ribulose 5-phosphate(2-) in the cytosol. Ribose-5-Phosphate Isomerase (EC 5.3.1.6), encoded by Bifidobacterium_longum_BG7__.RAST.CDS.1781.
- 6-Phospho-D-gluconate + NAD+ -> CO2 + NADH + D-ribulose 5-phosphate(2-) in the cytosol. phosphogluconate dehydrogenase, NAD-dependent, encoded by Bifidobacterium_longum_BG7__.RAST.CDS.199.
- D-Glucose 6-phosphate + NADP+ -> 6-phospho-D-glucono-1,5-lactone + H+ + NADPH in the cytosol. glucose 6-phosphate dehydrogenase, encoded by Bifidobacterium_longum_BG7__.RAST.CDS.202.
- ATP + D-gluconate -> 6-Phospho-D-gluconate + ADP + H+ in the cytosol. gluconokinase (EC 2.7.1.12), encoded by Bifidobacterium_longum_BG7__.RAST.CDS.22.
- ATP + D-ribose -> ADP + H+ + alpha-D-Ribose 5-phosphate in the cytosol. Ribokinase (EC 2.7.1.15), encoded by Bifidobacterium_longum_BG7__.RAST.CDS.1596 or Bifidobacterium_longum_BG7__.RAST.CDS.1250 or Bifidobacterium_longum_BG7__.RAST.CDS.351 or Bifidobacterium_longum_BG7__.RAST.CDS.1606.
- ATP + alpha-D-Ribose 5-phosphate <-> AMP + H+ + 5-Phospho-alpha-D-ribose 1-diphosphate in the cytosol. Phosphoribosylpyrophosphate Synthetase (EC 2.7.6.1), encoded by Bifidobacterium_longum_BG7__.RAST.CDS.756 or Bifidobacterium_longum_BG7__.RAST.CDS.225.
- ATP + D-ribulose -> ADP + H+ + D-ribulose 5-phosphate(2-) in the cytosol. D-Ribulokinase (EC 2.7.1.47), encoded by Bifidobacterium_longum_BG7__.RAST.CDS.412.
- ATP + L-Ribulose -> ADP + H+ + L-Ribulose 5-phosphate in the cytosol. L-ribulokinase (L-ribulose) (EC 2.7.1.16), encoded by Bifidobacterium_longum_BG7__.RAST.CDS.412.
- NAD+ + xylitol <-> H+ + NADH + D-xylulose in the cytosol. Xylitol Dehydrogenase (D-Xyulose-Forming) (EC 1.1.1.9), encoded by Bifidobacterium_longum_BG7__.RAST.CDS.1831.
- ATP + D-xylulose -> ADP + H+ + D-xylulose 5-phosphate(2-) in the cytosol. Xylulokinase (EC 2.7.1.17), encoded by Bifidobacterium_longum_BG7__.RAST.CDS.1687.

Genes: Bifidobacterium_longum_BG7__.RAST.CDS.1596, Bifidobacterium_longum_BG7__.RAST.CDS.1250, Bifidobacterium_longum_BG7__.RAST.CDS.351, Bifidobacterium_longum_BG7__.RAST.CDS.1606, Bifidobacterium_longum_BG7__.RAST.CDS.95, Bifidobacterium_longum_BG7__.RAST.CDS.202, Bifidobacterium_longum_BG7__.RAST.CDS.199, Bifidobacterium_longum_BG7__.RAST.CDS.22, Bifidobacterium_longum_BG7__.RAST.CDS.200, Bifidobacterium_longum_BG7__.RAST.CDS.756, Bifidobacterium_longum_BG7__.RAST.CDS.225, Bifidobacterium_longum_BG7__.RAST.CDS.412, Bifidobacterium_longum_BG7__.RAST.CDS.1008, Bifidobacterium_longum_BG7__.RAST.CDS.1781, Bifidobacterium_longum_BG7__.RAST.CDS.1046, Bifidobacterium_longum_BG7__.RAST.CDS.1045, Bifidobacterium_longum_BG7__.RAST.CDS.1687, Bifidobacterium_longum_BG7__.RAST.CDS.1831